UMP biosynthesis via salvage pathway in Streptomyces diacarni

Class: Pyrimidine metabolism. Proteins placed by automatic annotation (unreviewed entries).

Sub-pathway: UMP from uracil
Step 1 of 1: uracil phosphoribosyltransferase (EC 2.4.2.9). Genes: upp (DTL70_28155, A0A367EHR0)
  UMP + diphosphate = 5-phospho-alpha-D-ribose 1-diphosphate + uracil [RHEA:13017]
